Organism: Bos taurus
Source: TargetScanHuman 8.0
Method: default predictions from seed matches in 3' UTRs; a lower score predicts stronger repression; sites lie in this species' sequence aligned to the human 3' UTR, and genes are matched by the human symbol

Cumulative weighted context++ score -0.4 or lower (23):
- C9H6orf120 (chromosome 9 C6orf120 homolog)
- RBM7 (RNA binding motif protein 7)
- GRPEL2 (GrpE like 2, mitochondrial)
- GPC6 (glypican 6)
- TAB1 (TGF-beta activated kinase 1 (MAP3K7) binding protein 1)
- AC138655.1
- HYAL1 (hyaluronidase 1)
- LYRM2 (LYR motif containing 2)
- DTD2 (D-aminoacyl-tRNA deacylase 2)
- PHF24 (PHD finger protein 24)
- AL021546.6
- DKFZP434H0512
- FAM168B (family with sequence similarity 168 member B)
- ZNF713 (zinc finger protein 713)
- HABP4 (hyaluronan binding protein 4)
- FOXP2 (forkhead box P2)
- TCF21 (transcription factor 21)
- PPP1R7 (protein phosphatase 1 regulatory subunit 7)
- GATC (glutamyl-tRNA amidotransferase subunit C)
- SSBP2 (single stranded DNA binding protein 2)
- LTB (lymphotoxin beta)
- TP53I11 (tumor protein p53 inducible protein 11)
- ARHGAP20 (Rho GTPase activating protein 20)

Score from -0.4 to -0.2 (38):
IDH3A CTTNBP2NL ERMP1 EIF3J LAMTOR3 MOSPD1 DPH2 ANGPTL4 EXD1 CPS1 PAK3 TRIQK GNAO1 MED13 OSBP SCAMP1 CASP8 RAB3IP RABEP1 LETMD1 PATZ1 GRIK2 MXRA8 AWAT1 SLC30A4
TMOD1 FASTK MAT2A CEP128 ITGA9 TNFSF15 MBNL1 HDDC2 TBX20 C20orf194 B3GNT9 ZBTB5 RHOQ

Score weaker than -0.2, or not scored (110):
CNKSR3, PIK3CA, MAGIX, MCMBP, STX16, BNC2, RAD51, IRAG1, PSMD11, HPSE2, KDM2A, CAMK2N1, DRP2, RPS14, LRRC28, HDX, FCHSD2, SRRM4, TMEM248, KCNK12, BCKDK, CDK13, SMU1, ZFYVE9, EPB41L5,
NOX1, TSPAN18, EIF3F, PLXNC1, CCDC180, RASA2, N4BP1, PIANP, GJC1, STK40, LSM12, ITGB8, RIMS2, ASXL2, ADAMTS17, LRRC14, KAT7, PAX8, ZNF462, RAB21, AFF3, GRIK3, BDNF, TMEM229B, SPATS2L,
SRSF2, NHS, ARHGEF39, ZBTB10, RBM22, MFHAS1, KMT2D, RALGPS1, HDAC5, JAKMIP2, IQSEC2, IRAK1, BICRA, STAC2, MLXIP, SERPINE1, RAB5B, TBX18, FTSJ3, DYNC1LI2, CEP85L, PHF8, MTHFD2, MLXIPL, CTNNBL1,
ABI2, IRS4, SFMBT1, RIMKLA, HNMT, ELFN2, ZBTB20, RAN, TULP1, CCDC93, PHLPP2, ZNF646, MBTD1, SLC46A1, SH2B3, TTF2, KIRREL1, SMAD6, GBX2, NIPA1, SLCO3A1, PSD3, NSUN5, CHST3, FAM168A,
STK4, MBNL3, KMT5B, KRAS, CAPN7, ZNF618, KDM5A, TMEM184B, LVRN, MSH6

microRNA family: miR-134 (seed GUGACUG)
Members: bta-miR-134 UGUGACUGGUUGACCAGAGUGG
